XMP biosynthesis via de novo pathway in Tetragenococcus muriaticus 3MR10-3

Class: Purine metabolism. Proteins placed by automatic annotation (unreviewed entries).

Sub-pathway: XMP from IMP
Step 1 of 1: IMP dehydrogenase (EC 1.1.1.205). Genes: guaB (TMU3MR103_2164, A0A091BWJ7)
  IMP + NAD(+) + H2O = XMP + NADH + H(+) [RHEA:11708]
